A KEGG organism pathway
Organism: Pseudomonas moorei (Prokaryotes > Bacteria > other Gammaproteobacteria > Pseudomonas)
Genes are placed on KEGG's reference pathway by orthology. The organism may not use every step.

Genes
recJ (PMm318_A01290): (GenBank) single-stranded-DNA-specific exonuclease RecJ [K07462; EC 3.1.-.-]
PMm318_A05940: hypothetical protein [K03111]
recF (PMm318_A11990): (GenBank) DNA replication/repair protein RecF [K03629]
recO (PMm318_A21990): (GenBank) DNA repair protein RecO [K03584]
recR (PMm318_A54220): (GenBank) recombination mediator RecR [K06187]
recA (PMm318_A23670): (GenBank) recombinase RecA [K03553]
polA (PMm318_A12500): (GenBank) DNA polymerase I [K02335; EC 2.7.7.7]
ruvA (PMm318_A00170): (GenBank) Holliday junction branch migration protein RuvA [K03550]
ruvB (PMm318_A00160): (GenBank) Holliday junction branch migration DNA helicase RuvB [K03551; EC 5.6.2.4]
ruvC (PMm318_A00180): (GenBank) crossover junction endodeoxyribonuclease RuvC [K01159; EC 3.1.21.10]
recG (PMm318_A10910): (GenBank) ATP-dependent DNA helicase RecG [K03655; EC 5.6.2.4]
recB_1 (PMm318_A18630): (GenBank) exodeoxyribonuclease V subunit beta [K03582; EC 3.1.11.5]
recB_2 (PMm318_A19120): (GenBank) exodeoxyribonuclease V subunit beta [K03582; EC 3.1.11.5]
recC_1 (PMm318_A18620): (GenBank) exodeoxyribonuclease V subunit gamma [K03583; EC 3.1.11.5]
recC_2 (PMm318_A19110): (GenBank) exodeoxyribonuclease V subunit gamma [K03583; EC 3.1.11.5]
recD_1 (PMm318_A18640): (GenBank) exodeoxyribonuclease V subunit alpha [K03581; EC 3.1.11.5]
recD_2 (PMm318_A19130): (GenBank) exodeoxyribonuclease V subunit alpha [K03581; EC 3.1.11.5]
dnaE (PMm318_A23430): (GenBank) DNA polymerase III subunit alpha [K02337; EC 2.7.7.7]
dnaN (PMm318_A11980): (GenBank) DNA polymerase III subunit beta [K02338; EC 2.7.7.7]
dnaX (PMm318_A54250): (GenBank) DNA polymerase III subunit gamma/tau [K02343; EC 2.7.7.7]
holA (PMm318_A05100): (GenBank) DNA polymerase III subunit delta [K02340; EC 2.7.7.7]
PMm318_A27030: DNA polymerase III subunit delta' [K02341; EC 2.7.7.7]
PMm318_A04740: 3'-5' exonuclease [K02342; EC 2.7.7.7]
PMm318_A07300: 3'-5' exonuclease [K02342; EC 2.7.7.7]
dnaQ (PMm318_A46120): (GenBank) DNA polymerase III subunit epsilon [K02342; EC 2.7.7.7]
PMm318_A21910: DNA polymerase III subunit chi [K02339; EC 2.7.7.7]
PMm318_A15530: primosomal protein N' [K04066; EC 5.6.2.4]

This pathway is Homologous recombination - Pseudomonas moorei.
KEGG pathway pmor03440
Class: Genetic Information Processing > Replication and repair
